Organism: Geminocystis herdmanii PCC 6308, genome GCF_000332235.1 (Cyanobacteriota); 13 of 14 orthologous groups of one pathway present.

- GlnS, Glutamyl-tRNA synthetase (COG0008; EC 6.1.1.17): SYN6308_RS18225 (WP_017295887.1, 478 aa)
- HemA, Glutamyl-tRNA reductase (COG0373; EC 1.2.1.70): SYN6308_RS16620 (WP_017295578.1, 427 aa)
- HemL, Glutamate-1-semialdehyde aminotransferase (COG0001; EC 5.4.3.8): SYN6308_RS15925 (WP_017295446.1, 433 aa)
- HemB, Delta-aminolevulinic acid dehydratase (porphobilinogen synthase) (COG0113; EC 4.2.1.24): SYN6308_RS02935 (WP_017292937.1, 328 aa), SYN6308_RS21095 (WP_017296457.1, 330 aa)
- HemC, Porphobilinogen deaminase (COG0181; EC 2.5.1.61): SYN6308_RS05490 (WP_017293434.1, 319 aa)
- HemD, Uroporphyrinogen-III synthase (COG1587; EC 4.2.1.75): SYN6308_RS08000 (WP_017293917.1, 270 aa)
- HemE, Uroporphyrinogen-III decarboxylase (COG0407; EC 4.1.1.37): SYN6308_RS19205 (WP_017296082.1, 345 aa)
- HemF, Coproporphyrinogen III oxidase, oxygen-dependent (COG0408; EC 1.3.3.3): SYN6308_RS02930 (WP_017292936.1, 337 aa), SYN6308_RS10525 (WP_017294401.1, 338 aa)
- HemN, Coproporphyrinogen III oxidase, SAM-dependent (COG0635; EC 1.3.98.3): SYN6308_RS00490 (WP_017292461.1, 395 aa)
- FldA, Protoporphyrinogen IX dehydrogenase (menaquionone) (COG0716; EC 1.3.5.3): SYN6308_RS15625 (WP_017295388.1, 170 aa)
- HemY, Protoporphyrinogen IX oxidase (COG1232; EC 1.3.3.4): SYN6308_RS20735 (WP_017296386.1, 472 aa)
- HemJ, Protoporphyrinogen oxidase HemJ (COG1981; EC 1.3.99.-): SYN6308_RS10685 (WP_017294433.1, 193 aa)
- HemH, Protoheme ferro-lyase (ferrochelatase) (COG0276; EC 4.99.1.1): SYN6308_RS03365 (WP_017293023.1, 384 aa), SYN6308_RS13275 (WP_017294936.1, 387 aa)
Not found in this genome: CysG2 (COG1648)

Pathway or system: Heme biosynthesis.
